Pathway: Alanine, aspartate and glutamate metabolism - Modestobacter italicus
KEGG pathway mmar00250
Organism: Modestobacter italicus (Prokaryotes > Bacteria > Actinomycetota > Modestobacter)
The steps and any description are KEGG's general ones. This genome's genes are matched to them by orthology.
Class: Metabolism > Amino acid metabolism

## Reactions
* Succinate semialdehyde => Succinate. Succinate semialdehyde + NAD+ + H2O <=> Succinate + NADH + H+ (R00713, EC 1.2.1.16). Catalysed by succinate-semialdehyde dehydrogenase / glutarate-semialdehyde dehydrogenase: MODMU_4592, gabD1 (MODMU_2347), gabD (MODMU_2138).
* Succinate semialdehyde => Succinate. Succinate semialdehyde + NADP+ + H2O <=> Succinate + NADPH + H+ (R00714, EC 1.2.1.16, 1.2.1.79). Catalysed by succinate-semialdehyde dehydrogenase / glutarate-semialdehyde dehydrogenase: MODMU_4592, gabD1, gabD.
* L-Glutamate <=> Ammonia + 2-Oxoglutarate. L-Glutamate + NAD+ + H2O <=> 2-Oxoglutarate + Ammonia + NADH + H+ (R00243, EC 1.4.1.2). Catalysed by glutamate dehydrogenase: gdh (MODMU_5503).
* L-Glutamate <=> Ammonia + 2-Oxoglutarate. L-Glutamate + NADP+ + H2O <=> 2-Oxoglutarate + Ammonia + NADPH + H+ (R00248, EC 1.4.1.13). Catalysed by glutamate synthase (NADPH) large chain: gltB (MODMU_3403); glutamate synthase (NADPH) small chain: gltD (MODMU_3402).
* L-Glutamine + 2-Oxoglutarate => L-Glutamate. 2 L-Glutamate + NADP+ <=> L-Glutamine + 2-Oxoglutarate + NADPH + H+ (R00114, EC 1.4.1.13). Catalysed by glutamate synthase (NADPH) large chain: gltB; glutamate synthase (NADPH) small chain: gltD.
* L-Glutamate => L-Glutamine. ATP + L-Glutamate + Ammonia <=> ADP + Orthophosphate + L-Glutamine (R00253, EC 6.3.1.2). Catalysed by glutamine synthetase: glnA (MODMU_1959), glnA (MODMU_1901), glnA (MODMU_1914), glnA (MODMU_3978).
* L-Glutamine => Ammonia + L-Glutamate. L-Glutamine + H2O <=> L-Glutamate + Ammonia (R00256, EC 3.5.1.2, 6.3.5.5). Catalysed by carbamoyl-phosphate synthase large subunit: carB (MODMU_3321); carbamoyl-phosphate synthase small subunit: carA (MODMU_3322); phosphoribosylformylglycinamidine synthase subunit PurQ / glutaminase: purQ (MODMU_5133).
* L-Glutamine => Carbamoyl phosphate. 2 ATP + L-Glutamine + HCO3- + H2O <=> 2 ADP + Orthophosphate + L-Glutamate + Carbamoyl phosphate (R00575, EC 6.3.5.5). Catalysed by carbamoyl-phosphate synthase large subunit: carB; carbamoyl-phosphate synthase small subunit: carA.
* L-Glutamine => D-Glucosamine 6-phosphate. L-Glutamine + D-Fructose 6-phosphate <=> L-Glutamate + D-Glucosamine 6-phosphate (R00768, EC 2.6.1.16). Catalysed by glutamine---fructose-6-phosphate transaminase (isomerizing): glmS (MODMU_4874).
* L-Glutamine => 5-Phosphoribosylamine. 5-Phosphoribosylamine + Diphosphate + L-Glutamate <=> L-Glutamine + 5-Phospho-alpha-D-ribose 1-diphosphate + H2O (R01072, EC 2.4.2.14). Catalysed by amidophosphoribosyltransferase: purF (MODMU_5126).
* (S)-1-Pyrroline-5-carboxylate <=> L-Glutamate. (S)-1-Pyrroline-5-carboxylate + NAD+ + 2 H2O <=> L-Glutamate + NADH + H+ (R00707, EC 1.2.1.88). Catalysed by 1-pyrroline-5-carboxylate dehydrogenase: MODMU_1432.
* (S)-1-Pyrroline-5-carboxylate <=> L-Glutamate. (S)-1-Pyrroline-5-carboxylate + NADP+ + 2 H2O <=> L-Glutamate + NADPH + H+ (R00708, EC 1.2.1.88). Catalysed by 1-pyrroline-5-carboxylate dehydrogenase: MODMU_1432.
* Pyruvate => L-Alanine. L-Alanine + NAD+ + H2O <=> Pyruvate + Ammonia + NADH + H+ (R00396, EC 1.4.1.1). Catalysed by alanine dehydrogenase: ald (MODMU_3165).
* L-Alanine => Pyruvate. L-Alanine + Glyoxylate <=> Pyruvate + Glycine (R00369, EC 2.6.1.44). Catalysed by alanine-glyoxylate transaminase / serine-glyoxylate transaminase / serine-pyruvate transaminase: MODMU_5164.
* L-Aspartate <=> Oxaloacetate. L-Aspartate + 2-Oxoglutarate <=> Oxaloacetate + L-Glutamate (R00355, EC 2.6.1.1). Catalysed by aspartate aminotransferase: asp (MODMU_4938).
* L-Aspartate => Oxaloacetate. L-Aspartate + H2O + Oxygen <=> Oxaloacetate + Ammonia + Hydrogen peroxide (R00357, EC 1.4.3.16). Catalysed by L-aspartate oxidase: nadB (MODMU_0743).
* L-Asparagine => L-Aspartate. L-Asparagine + H2O <=> L-Aspartate + Ammonia (R00485, EC 3.5.1.1). Catalysed by L-asparaginase / beta-aspartyl-peptidase: iaaA (MODMU_4021).
* L-Aspartate <=> L-Asparagine. ATP + L-Aspartate + L-Glutamine + H2O <=> AMP + Diphosphate + L-Asparagine + L-Glutamate (R00578, EC 6.3.5.4). Catalysed by asparagine synthase (glutamine-hydrolysing): MODMU_0866, asnB (MODMU_3538).
* L-Aspartate => N6-(1,2-Dicarboxyethyl)-AMP. GTP + IMP + L-Aspartate <=> GDP + Orthophosphate + N6-(1,2-Dicarboxyethyl)-AMP (R01135, EC 6.3.4.4). Catalysed by adenylosuccinate synthase: purA (MODMU_5144).
* N6-(1,2-Dicarboxyethyl)-AMP => Fumarate. N6-(1,2-Dicarboxyethyl)-AMP <=> Fumarate + AMP (R01083, EC 4.3.2.2). Catalysed by adenylosuccinate lyase: purB (MODMU_5137).
* L-Aspartate => N-Carbamoyl-L-aspartate. Carbamoyl phosphate + L-Aspartate <=> Orthophosphate + N-Carbamoyl-L-aspartate (R01397, EC 2.1.3.2). Catalysed by aspartate carbamoyltransferase catalytic subunit: pyrB (MODMU_3324).
* L-Aspartate => N-(L-Arginino)succinate. ATP + L-Citrulline + L-Aspartate <=> AMP + Diphosphate + N-(L-Arginino)succinate (R01954, EC 6.3.4.5). Catalysed by argininosuccinate synthase: argG (MODMU_2587).
* N-(L-Arginino)succinate => Fumarate. N-(L-Arginino)succinate <=> Fumarate + L-Arginine (R01086, EC 4.3.2.1). Catalysed by argininosuccinate lyase: argH (MODMU_3210).
